ecMitoYeast_batch_w_carriers (mitoYeast-GEM): Valine, leucine and isoleucine degradation
Organism: Saccharomyces cerevisiae S288C
60 reactions and 19 genes.

reaction | equation | compartment | EC | gene rule | PMID
r_0029No1: 2-oxo-4-methyl-3-carboxypentanoate decarboxylation (No1) | (2S)-2-isopropyl-3-oxosuccinate + H+ + 2.2474e-07 holo_prot_P47176 → 4-methyl-2-oxopentanoate + CO2 | cytoplasm | - | BAT2 [YJR148W] | -
r_0699_REVNo1: leucine transaminase (reversible) (No1) | 4-methyl-2-oxopentanoate + L-glutamate + 2.584e-07 holo_prot_P47176 → 2-oxoglutarate + L-leucine | cytoplasm | - | BAT2 [YJR148W] | -
r_0068No1: 4-aminobutyrate transaminase (No1) | 2-oxoglutarate + gamma-aminobutyrate + 1.8038e-05 holo_prot_P17649 → L-glutamate + succinic semialdehyde | cytoplasm | - | UGA1 [YGR019W] | -
r_0663_REVNo1: isoleucine transaminase (reversible) (No1) | (S)-3-methyl-2-oxopentanoate + L-glutamate + 2.584e-07 holo_prot_P47176 → 2-oxoglutarate + L-isoleucine | cytoplasm | - | BAT2 [YJR148W] | -
r_0663No1: isoleucine transaminase (No1) | 2-oxoglutarate + L-isoleucine + 2.584e-07 holo_prot_P47176 → (S)-3-methyl-2-oxopentanoate + L-glutamate | cytoplasm | - | BAT2 [YJR148W] | -
r_1087_REVNo1: valine transaminase (reversible) (No1) | 3-methyl-2-oxobutanoate + L-glutamate + 2.584e-07 holo_prot_P47176 → 2-oxoglutarate + L-valine | cytoplasm | - | BAT2 [YJR148W] | -
r_0699No1: leucine transaminase (No1) | 2-oxoglutarate + L-leucine + 3.0933e-07 holo_prot_P47176 → 4-methyl-2-oxopentanoate + L-glutamate | cytoplasm | - | BAT2 [YJR148W] | -
r_1087No1: valine transaminase (No1) | 2-oxoglutarate + L-valine + 2.2474e-07 holo_prot_P47176 → 3-methyl-2-oxobutanoate + L-glutamate | cytoplasm | - | BAT2 [YJR148W] | -
r_0030No1: 2-oxo-4-methyl-3-carboxypentanoate decarboxylation (No1) | (2S)-2-isopropyl-3-oxosuccinate + H+ + 2.2474e-07 holo_prot_P38891 → 4-methyl-2-oxopentanoate + CO2 | mitochondrion | - | BAT1 [YHR208W] | -
r_0700_REVNo1: leucine transaminase (reversible) (No1) | 4-methyl-2-oxopentanoate + L-glutamate + 2.584e-07 holo_prot_P38891 → 2-oxoglutarate + L-leucine | mitochondrion | - | BAT1 [YHR208W] | -
r_0664No1: isoleucine transaminase (No1) | 2-oxoglutarate + L-isoleucine + 2.584e-07 holo_prot_P38891 → (S)-3-methyl-2-oxopentanoate + L-glutamate | mitochondrion | - | BAT1 [YHR208W] | -
r_0664_REVNo1: isoleucine transaminase (reversible) (No1) | (S)-3-methyl-2-oxopentanoate + L-glutamate + 2.584e-07 holo_prot_P38891 → 2-oxoglutarate + L-isoleucine | mitochondrion | - | BAT1 [YHR208W] | -
r_0700No1: leucine transaminase (No1) | 2-oxoglutarate + L-leucine + 3.0933e-07 holo_prot_P38891 → 4-methyl-2-oxopentanoate + L-glutamate | mitochondrion | - | BAT1 [YHR208W] | -
r_1088_REVNo1: valine transaminase, mitochondiral (reversible) (No1) | 3-methyl-2-oxobutanoate + L-glutamate + 2.584e-07 holo_prot_P38891 → 2-oxoglutarate + L-valine | mitochondrion | - | BAT1 [YHR208W] | -
r_0832No1: oxoglutarate dehydrogenase (lipoamide) (No1) | 2-oxoglutarate + H+ + lipoamide + 4.996e-06 holo_prot_P19262 + 4.996e-06 holo_prot_P09624 + 4.996e-06 holo_prot_P20967 → CO2 + S(8)-succinyldihydrolipoamide | mitochondrion | - | KGD2 [YDR148C] and LPD1 [YFL018C] and KGD1 [YIL125W] | -
r_0831No1: oxoglutarate dehydrogenase (dihydrolipoamide S-succinyltransferase) (No1) | CoA + S(8)-succinyldihydrolipoamide + 4.996e-06 holo_prot_P19262 + 4.996e-06 holo_prot_P09624 + 4.996e-06 holo_prot_P20967 → dihydrolipoamide + succinyl-CoA | mitochondrion | - | KGD2 [YDR148C] and LPD1 [YFL018C] and KGD1 [YIL125W] | -
arm_r_0505: glycine-cleavage complex (lipoamide) (arm) | dihydrolipoamide + NAD → pmet_r_0505 | mitochondrion | - | (GCV3 [YAL044C] and GCV1 [YDR019C] and LPD1 [YFL018C] and GCV2 [YMR189W]) or (KGD2 [YDR148C] and LPD1 [YFL018C] and KGD1 [YIL125W]) | -
r_0505No1: glycine-cleavage complex (lipoamide) (No1) | 3.0899e-07 holo_prot_P39726 + 3.0899e-07 holo_prot_P09624 + 3.0899e-07 holo_prot_P48015 + 3.0899e-07 holo_prot_P49095 + pmet_r_0505 → H+ + lipoamide + NADH | mitochondrion | - | GCV3 [YAL044C] and GCV1 [YDR019C] and LPD1 [YFL018C] and GCV2 [YMR189W] | -
r_0504No1: glycine-cleavage complex (lipoamide) (No1) | H+ + L-glycine + lipoamide + 4.2801e-07 holo_prot_P39726 + 4.2801e-07 holo_prot_P09624 + 4.2801e-07 holo_prot_P48015 + 4.2801e-07 holo_prot_P49095 → CO2 + S(8)-aminomethyldihydrolipoamide | mitochondrion | - | GCV3 [YAL044C] and GCV1 [YDR019C] and LPD1 [YFL018C] and GCV2 [YMR189W] | -
r_0509No1: glycine-cleavage system (lipoamide) (No1) | S(8)-aminomethyldihydrolipoamide + THF + 1.6898e-07 holo_prot_P39726 + 1.6898e-07 holo_prot_P09624 + 1.6898e-07 holo_prot_P48015 + 1.6898e-07 holo_prot_P49095 → 5,10-methylenetetrahydrofolate + ammonium + dihydrolipoamide | mitochondrion | - | GCV3 [YAL044C] and GCV1 [YDR019C] and LPD1 [YFL018C] and GCV2 [YMR189W] | -
r_0505No2: glycine-cleavage complex (lipoamide) (No2) | 9.992e-06 holo_prot_P19262 + 9.992e-06 holo_prot_P09624 + 9.992e-06 holo_prot_P20967 + pmet_r_0505 → H+ + lipoamide + NADH | mitochondrion | - | KGD2 [YDR148C] and LPD1 [YFL018C] and KGD1 [YIL125W] | -
r_1088No1: valine transaminase, mitochondiral (No1) | 2-oxoglutarate + L-valine + 2.2474e-07 holo_prot_P38891 → 3-methyl-2-oxobutanoate + L-glutamate | mitochondrion | - | BAT1 [YHR208W] | -
r_0100No1: acetyl-CoA C-acyltransferase (palmitoyl-CoA) (No1) | 3-oxooctadecanoyl-CoA [peroxisome] + CoA [peroxisome] + 1.8769e-05 holo_prot_P27796 [cytoplasm] → acetyl-CoA [peroxisome] + palmitoyl-CoA [peroxisome] | several | - | POT1 [YIL160C] | -
r_0101No1: acetyl-CoA C-acyltransferase (tetracosanoyl-CoA) (No1) | 3-oxohexacosanoyl-CoA [peroxisome] + CoA [peroxisome] + 1.8769e-05 holo_prot_P27796 [cytoplasm] → acetyl-CoA [peroxisome] + tetracosanoyl-CoA [peroxisome] | several | - | POT1 [YIL160C] | -
r_0102No1: acetyl-CoA C-acyltransferase (myristoyl-CoA) (No1) | 3-oxopalmitoyl-CoA [peroxisome] + CoA [peroxisome] + 1.8769e-05 holo_prot_P27796 [cytoplasm] → acetyl-CoA [peroxisome] + myristoyl-CoA [peroxisome] | several | - | POT1 [YIL160C] | -
r_0105No1: acetyl-CoA C-acyltransferase (lauroyl-CoA) (No1) | 3-oxotetradecanoyl-CoA [peroxisome] + CoA [peroxisome] + 1.8769e-05 holo_prot_P27796 [cytoplasm] → acetyl-CoA [peroxisome] + lauroyl-CoA [peroxisome] | several | - | POT1 [YIL160C] | -
r_0106No1: acetyl-CoA C-acyltransferase (octanoyl-CoA) (No1) | 3-oxodecanoyl-CoA [peroxisome] + CoA [peroxisome] + 1.8769e-05 holo_prot_P27796 [cytoplasm] → acetyl-CoA [peroxisome] + octanoyl-CoA [peroxisome] | several | - | POT1 [YIL160C] | -
r_0107No1: acetyl-CoA C-acyltransferase (decanoyl-CoA) (No1) | 3-oxolauroyl-CoA [peroxisome] + CoA [peroxisome] + 1.8769e-05 holo_prot_P27796 [cytoplasm] → acetyl-CoA [peroxisome] + decanoyl-CoA [peroxisome] | several | - | POT1 [YIL160C] | -
r_0173No1: aldehyde dehydrogenase (acetaldehyde, NADP) (No1) | acetaldehyde + H2O + NADP(+) + 1.2626e-05 holo_prot_P54115 → acetate + 2 H+ + NADPH | cytoplasm | - | ALD6 [YPL061W] | -
r_0174No1: aldehyde dehydrogenase (acetylaldehyde, NAD) (No1) | acetaldehyde + H2O + NAD + 7.7375e-06 holo_prot_P46367 → acetate + 2 H+ + NADH | mitochondrion | - | ALD4 [YOR374W] | -
arm_r_0175: aldehyde dehydrogenase (acetylaldehyde, NADP) (arm) | acetaldehyde + H2O + NADP(+) → pmet_r_0175 | mitochondrion | - | ALD5 [YER073W] or ALD4 [YOR374W] | -
r_0175No1: aldehyde dehydrogenase (acetylaldehyde, NADP) (No1) | 7.7375e-06 holo_prot_P40047 + pmet_r_0175 → acetate + 2 H+ + NADPH | mitochondrion | - | ALD5 [YER073W] | -
r_0175No2: aldehyde dehydrogenase (acetylaldehyde, NADP) (No2) | 7.7375e-06 holo_prot_P46367 + pmet_r_0175 → acetate + 2 H+ + NADPH | mitochondrion | - | ALD4 [YOR374W] | -
r_0176No1: aldehyde dehydrogenase (indole-3-acetaldehyde, NAD) (No1) | H2O + indol-3-ylacetaldehyde + NAD + 3.9085e-06 holo_prot_P46367 → 2 H+ + indole-3-acetate + NADH | mitochondrion | - | ALD4 [YOR374W] | -
r_0177No1: aldehyde dehydrogenase (indole-3-acetaldehyde, NADP) (No1) | H2O + indol-3-ylacetaldehyde + NADP(+) + 1.2626e-05 holo_prot_P54115 → 2 H+ + indole-3-acetate + NADPH | cytoplasm | - | ALD6 [YPL061W] | -
arm_r_0178: aldehyde dehydrogenase (indole-3-acetaldehyde, NADP) (arm) | H2O + indol-3-ylacetaldehyde + NADP(+) → pmet_r_0178 | mitochondrion | - | ALD5 [YER073W] or ALD4 [YOR374W] | -
r_0178No1: aldehyde dehydrogenase (indole-3-acetaldehyde, NADP) (No1) | 3.9085e-06 holo_prot_P40047 + pmet_r_0178 → 2 H+ + indole-3-acetate + NADPH | mitochondrion | - | ALD5 [YER073W] | -
r_0178No2: aldehyde dehydrogenase (indole-3-acetaldehyde, NADP) (No2) | 3.9085e-06 holo_prot_P46367 + pmet_r_0178 → 2 H+ + indole-3-acetate + NADPH | mitochondrion | - | ALD4 [YOR374W] | -
r_0201No1: Aminobutyraldehyde dehydrogenase (No1) | 4-aminobutanal + H2O + NAD + 3.9085e-06 holo_prot_P46367 → gamma-aminobutyrate + 2 H+ + NADH | mitochondrion | - | ALD4 [YOR374W] | -
r_0501No1: glycine cleavage system (No1) | L-glycine + NAD + THF + 1.6898e-07 holo_prot_P39726 + 1.6898e-07 holo_prot_P09624 + 1.6898e-07 holo_prot_P48015 + 1.6898e-07 holo_prot_P49095 → 5,10-methylenetetrahydrofolate + ammonium + CO2 + NADH | mitochondrion | - | GCV3 [YAL044C] and GCV1 [YDR019C] and LPD1 [YFL018C] and GCV2 [YMR189W] | -
r_0961No1: pyruvate dehydrogenase (No1) | CoA + NAD + pyruvate + 3.9739e-06 holo_prot_P12695 + 3.9739e-06 holo_prot_P09624 + 3.9739e-06 holo_prot_P16387 + 3.9739e-06 holo_prot_P16451 + 3.9739e-06 holo_prot_P32473 → acetyl-CoA + CO2 + NADH | mitochondrion | - | PDB1 [YBR221C] and PDA1 [YER178W] and LPD1 [YFL018C] and PDX1 [YGR193C] and LAT1 [YNL071W] | -
r_1030No1: tetrahydrofolate aminomethyltransferase (No1) | 5,10-methenyl-THF + H2O + 1.6898e-07 holo_prot_P39726 + 1.6898e-07 holo_prot_P09624 + 1.6898e-07 holo_prot_P48015 + 1.6898e-07 holo_prot_P49095 → 5-formyltetrahydrofolic acid + H+ | mitochondrion | - | GCV3 [YAL044C] and GCV1 [YDR019C] and LPD1 [YFL018C] and GCV2 [YMR189W] | -
r_2283No1: acetyl-CoA C-acyltransferase (acetyl-CoA) (No1) | CoA [peroxisome] + acetoacetyl-CoA [peroxisome] + 1.8769e-05 holo_prot_P27796 [cytoplasm] → 2 acetyl-CoA [peroxisome] | several | - | POT1 [YIL160C] | -
r_2284No1: acetyl-CoA C-acyltransferase (butanoyl-CoA) (No1) | CoA [peroxisome] + 3-oxohexanoyl-CoA [peroxisome] + 1.8769e-05 holo_prot_P27796 [cytoplasm] → acetyl-CoA [peroxisome] + butanoyl-CoA [peroxisome] | several | - | POT1 [YIL160C] | -
r_2285No1: acetyl-CoA C-acyltransferase (hexanoyl-CoA) (No1) | CoA [peroxisome] + 3-oxooctanoyl-CoA [peroxisome] + 1.8769e-05 holo_prot_P27796 [cytoplasm] → acetyl-CoA [peroxisome] + hexanoyl-CoA [peroxisome] | several | - | POT1 [YIL160C] | -
r_2286No1: acetyl-CoA C-acyltransferase (stearoyl-CoA) (No1) | CoA [peroxisome] + 3-oxoicosanoyl-CoA [peroxisome] + 1.8769e-05 holo_prot_P27796 [cytoplasm] → acetyl-CoA [peroxisome] + stearoyl-CoA [peroxisome] | several | - | POT1 [YIL160C] | -
r_2287No1: acetyl-CoA C-acyltransferase (icosanoyl-CoA) (No1) | CoA [peroxisome] + 3-oxodocosanoyl-CoA [peroxisome] + 1.8769e-05 holo_prot_P27796 [cytoplasm] → acetyl-CoA [peroxisome] + icosanoyl-CoA [peroxisome] | several | - | POT1 [YIL160C] | -
r_2288No1: acetyl-CoA C-acyltransferase (docosanoyl-CoA) (No1) | CoA [peroxisome] + 3-oxotetracosanoyl-CoA [peroxisome] + 1.8769e-05 holo_prot_P27796 [cytoplasm] → acetyl-CoA [peroxisome] + docosanoyl-CoA [peroxisome] | several | - | POT1 [YIL160C] | -
r_2289No1: acetyl-CoA C-acyltransferase (cis-tetradec-7-enoyl-CoA) (No1) | CoA [peroxisome] + 3-oxo-cis-hexadec-9-enoyl-CoA [peroxisome] + 1.8769e-05 holo_prot_P27796 [cytoplasm] → acetyl-CoA [peroxisome] + cis-tetradec-7-enoyl-CoA [peroxisome] | several | - | POT1 [YIL160C] | -
r_2290No1: acetyl-CoA C-acyltransferase (cis-dodec-5-enoyl-CoA) (No1) | CoA [peroxisome] + 3-oxo-cis-tetradec-7-enoyl-CoA [peroxisome] + 1.8769e-05 holo_prot_P27796 [cytoplasm] → acetyl-CoA [peroxisome] + cis-dodec-5-enoyl-CoA [peroxisome] | several | - | POT1 [YIL160C] | -
r_2291No1: acetyl-CoA C-acyltransferase (cis-dec-3-enoyl-CoA) (No1) | CoA [peroxisome] + 3-oxo-cis-dodec-5-enoyl-CoA [peroxisome] + 1.8769e-05 holo_prot_P27796 [cytoplasm] → acetyl-CoA [peroxisome] + cis-dec-3-enoyl-CoA [peroxisome] | several | - | POT1 [YIL160C] | -
r_2292No1: acetyl-CoA C-acyltransferase (cis-hexadec-7-enoyl-CoA) (No1) | CoA [peroxisome] + 3-oxo-cis-octadec-9-enoyl-CoA [peroxisome] + 1.8769e-05 holo_prot_P27796 [cytoplasm] → acetyl-CoA [peroxisome] + cis-hexadec-7-enoyl-CoA [peroxisome] | several | - | POT1 [YIL160C] | -
r_2293No1: acetyl-CoA C-acyltransferase (cis-tetradec-5-enoyl-CoA) (No1) | CoA [peroxisome] + 3-oxo-cis-hexadec-7-enoyl-CoA [peroxisome] + 1.8769e-05 holo_prot_P27796 [cytoplasm] → acetyl-CoA [peroxisome] + cis-tetradec-5-enoyl-CoA [peroxisome] | several | - | POT1 [YIL160C] | -
r_2294No1: acetyl-CoA C-acyltransferase (cis-dodec-3-enoyl-CoA) (No1) | CoA [peroxisome] + 3-oxo-cis-tetradec-5-enoyl-CoA [peroxisome] + 1.8769e-05 holo_prot_P27796 [cytoplasm] → acetyl-CoA [peroxisome] + cis-dodec-3-enoyl-CoA [peroxisome] | several | - | POT1 [YIL160C] | -
r_0103No1: acetyl-CoA C-acetyltransferase (No1) | 2 acetyl-CoA + 3.0864e-07 holo_prot_P41338 → acetoacetyl-CoA + CoA | cytoplasm | - | ERG10 [YPL028W] | -
r_0559No1: hydroxymethylglutaryl CoA synthase (No1) | acetoacetyl-CoA + acetyl-CoA + H2O + 0.00066934 holo_prot_P54839 → 3-hydroxy-3-methylglutaryl-CoA + CoA + H+ | cytoplasm | - | ERG13 [YML126C] | -
r_0103_REVNo1: acetyl-CoA C-acetyltransferase (reversible) (No1) | acetoacetyl-CoA + CoA + 5.5556e-11 holo_prot_P41338 → 2 acetyl-CoA | cytoplasm | - | ERG10 [YPL028W] | -
r_0506No1: glycine-cleavage complex (lipoylprotein) (No1) | H+ + L-glycine + lipoylprotein + 1.6898e-07 holo_prot_P39726 + 1.6898e-07 holo_prot_P09624 + 1.6898e-07 holo_prot_P48015 + 1.6898e-07 holo_prot_P49095 → CO2 + S(8)-aminomethyldihydrolipoylprotein | mitochondrion | - | GCV3 [YAL044C] and GCV1 [YDR019C] and LPD1 [YFL018C] and GCV2 [YMR189W] | -
r_0507No1: glycine-cleavage complex (lipoylprotein) (No1) | S(8)-aminomethyldihydrolipoylprotein + THF + 1.6898e-07 holo_prot_P39726 + 1.6898e-07 holo_prot_P09624 + 1.6898e-07 holo_prot_P48015 + 1.6898e-07 holo_prot_P49095 → 5,10-methylenetetrahydrofolate + ammonium + dihydrolipoylprotein | mitochondrion | - | GCV3 [YAL044C] and GCV1 [YDR019C] and LPD1 [YFL018C] and GCV2 [YMR189W] | -
r_0508No1: glycine-cleavage complex (lipoylprotein) (No1) | dihydrolipoylprotein + NAD + 1.6898e-07 holo_prot_P39726 + 1.6898e-07 holo_prot_P09624 + 1.6898e-07 holo_prot_P48015 + 1.6898e-07 holo_prot_P49095 → H+ + lipoylprotein + NADH | mitochondrion | - | GCV3 [YAL044C] and GCV1 [YDR019C] and LPD1 [YFL018C] and GCV2 [YMR189W] | -